tRNA modification in Hymenobacter swuensis DY53

Genome GCF_000576555.1 (Bacteroidota); 34 of 67 orthologous groups present.

- DusA, tRNA-dihydrouridine synthase (COG0042; EC 1.3.1.91): HSW_RS21195 (WP_044003744.1, 329 aa)
- MiaA, tRNA A37 N6-isopentenylltransferase MiaA (COG0324; EC 2.5.1.75): HSW_RS09550 (WP_052346298.1, 303 aa)
- MiaB, tRNA A37 methylthiotransferase MiaB (COG0621; EC 2.8.4.3): HSW_RS12920 (WP_044002272.1, 448 aa), HSW_RS12995 (WP_044002284.1, 486 aa), HSW_RS20650 (WP_044003629.1, 437 aa)
- MiaE, tRNA isopentenyl-2-thiomethyl-A37 hydroxylase MiaE (COG4445): HSW_RS12950 (WP_044002277.1, 198 aa)
- TsaB, tRNA A37 threonylcarbamoyladenosine modification protein TsaB (COG1214): HSW_RS03640 (WP_044000871.1, 233 aa)
- TsaC, tRNA A37 threonylcarbamoyladenosine synthetase subunit TsaC/SUA5/YrdC (COG0009; EC 2.7.7.87): HSW_RS05915 (WP_044001217.1, 209 aa), HSW_RS07735 (WP_052346229.1, 193 aa)
- TsaD, tRNA A37 threonylcarbamoyltransferase TsaD (COG0533; EC 2.3.1.234): HSW_RS16240 (WP_044002792.1, 333 aa)
- TsaE, tRNA A37 threonylcarbamoyladenosine biosynthesis protein TsaE (COG0802): HSW_RS10630 (WP_231501390.1, 146 aa)
- TrmB, tRNA G46 N7-methylase TrmB (COG0220; EC 2.1.1.33): HSW_RS11855 (WP_044002104.1, 220 aa)
- TrmD, tRNA G37 N-methylase TrmD (COG0336; EC 2.1.1.228): HSW_RS17020 (WP_044002954.1, 225 aa)
- MnmA, tRNA U34 2-thiouridine synthase MnmA/TrmU, contains the PP-loop ATPase domain (COG0482; EC 2.8.1.13): HSW_RS11870 (WP_071883103.1, 381 aa)
- MnmC, tRNA U34 5-methylaminomethyl-2-thiouridine-forming methyltransferase MnmC (COG4121; EC 2.1.1.61): HSW_RS20610 (WP_044003618.1, 229 aa)
- MnmE, tRNA U34 5-carboxymethylaminomethyl modifying GTPase MnmE/TrmE (COG0486): HSW_RS11360 (WP_044002021.1, 463 aa)
- MnmG, tRNA U34 5-carboxymethylaminomethyl modifying enzyme MnmG/GidA (COG0445): HSW_RS21840 (WP_044003863.1, 622 aa)
- PcnB, tRNA nucleotidyltransferase/poly(A) polymerase (COG0617; EC 2.7.7.72): HSW_RS07745 (WP_044001469.1, 472 aa)
- QueA, S-adenosylmethionine:tRNA-ribosyltransferase-isomerase (queuine synthetase) (COG0809; EC 2.4.99.17): HSW_RS02130 (WP_044000639.1, 349 aa), HSW_RS16495 (WP_044004938.1, 410 aa)
- QueD, 6-pyruvoyl-tetrahydropterin synthase (COG0720; EC 4.1.2.50): HSW_RS16040 (WP_044002746.1, 139 aa), HSW_RS17050 (WP_044002961.1, 135 aa)
- QueE, 7-carboxy-7-deazaguanine synthase NrdG/QueE (COG0602; EC:4.3.99.3): HSW_RS11330 (WP_081768377.1, 193 aa)
- QueG, Epoxyqueuosine reductase QueG (queuosine biosynthesis) (COG1600; EC 1.17.99.6): HSW_RS18125 (WP_052346595.1, 326 aa)
- SelU, tRNA 2-selenouridine synthase SelU, contains rhodanese domain (COG2603; EC 2.5.1.-): HSW_RS03080 (WP_044000785.1, 338 aa)
- SpoU, tRNA G18 (ribose-2'-O)-methylase SpoU (COG0566; EC 2.1.1.34): HSW_RS04885 (WP_044001053.1, 269 aa), HSW_RS12450 (WP_044004637.1, 250 aa), HSW_RS17875 (WP_044005030.1, 314 aa), HSW_RS19565 (WP_044003392.1, 180 aa)
- TadA, tRNA(Arg) A34 adenosine deaminase TadA (COG0590; EC 3.5.4.33): HSW_RS03965 (WP_197031937.1, 148 aa), HSW_RS13455 (WP_044002354.1, 144 aa), HSW_RS14520 (WP_044002520.1, 158 aa)
- RluF, tRNA(Tyr)-35 pseudouridylate synthase RluF (COG1187): HSW_RS09115 (WP_044001679.1, 374 aa), HSW_RS20100 (WP_052346673.1, 204 aa), HSW_RS23670 (WP_044003904.1, 650 aa), HSW_RS23745 (WP_081768573.1, 314 aa)
- Tgt, Queuine/archaeosine tRNA-ribosyltransferase (COG0343; EC 2.4.2.29): HSW_RS05020 (WP_044001074.1, 376 aa)
- Thg1, tRNA(His) 5'-end guanylyltransferase (COG4021; EC 2.7.7.79): HSW_RS11935 (WP_044002115.1, 253 aa)
- TilS, tRNA(Ile)-lysidine synthase TilS/MesJ or tRNA-C32 2-thiocytidine synthase TtcA (COG0037; EC 6.3.4.19;EC 2.8.1.-): HSW_RS05635 (WP_044001172.1, 442 aa), HSW_RS10520 (WP_044001892.1, 387 aa)
- TrmA, tRNA/tmRNA/rRNA uracil-C5-methylase, TrmA/RlmC/RlmD family (COG2265; EC 2.1.1.35;EC 2.1.1.189;EC 2.1.1.190): HSW_RS14990 (WP_197032004.1, 449 aa), HSW_RS18980 (WP_044003284.1, 395 aa), HSW_RS24315 (WP_197031883.1, 45 aa)
- CmoM, tRNA-U34 5-carboxymethoxyuridine methylase CmoM (COG2227; EC:2.1.1.-): HSW_RS01605 (WP_044000558.1, 246 aa), HSW_RS08320 (WP_231501372.1, 200 aa), HSW_RS09080 (WP_044001670.1, 262 aa), HSW_RS13205 (WP_044002319.1, 471 aa), HSW_RS14425 (WP_044002509.1, 244 aa), HSW_RS14870 (WP_081768428.1, 447 aa), HSW_RS21725 (WP_044003847.1, 269 aa), HSW_RS21845 (WP_044003864.1, 296 aa)
- TapT, tRNA-U47 aminocarboxypropyltransferase TapT (COG1187; EC:2.5.1.25): HSW_RS09115 (WP_044001679.1, 374 aa), HSW_RS20100 (WP_052346673.1, 204 aa), HSW_RS23670 (WP_044003904.1, 650 aa), HSW_RS23745 (WP_081768573.1, 314 aa)
- TrmN6, tRNA1(Val) A37 N6-methylase TrmN6 (COG4123; EC 2.1.1.223): HSW_RS13485 (WP_044002359.1, 240 aa)
- TrmR, tRNA 5-hydroxyU34 O-methylase TrmR/YrrM (COG4122; EC 2.1.1.-): HSW_RS16160 (WP_044002774.1, 276 aa), HSW_RS17245 (WP_044002992.1, 214 aa)
- Trm14, tRNA-G6 N2-methylase Trm14 (COG0116; EC 2.1.1.256): HSW_RS10175 (WP_044001841.1, 395 aa)
- TruA, tRNA-U38,U39,U40 pseudouridine synthase TruA (COG0101; EC 5.4.99.12): HSW_RS21380 (WP_044003786.1, 263 aa)
- TruB, tRNA-U55 pseudouridine synthase TruB (COG0130; EC 5.4.99.25): HSW_RS16265 (WP_052346530.1, 274 aa)
Not found in this genome: TcdA (COG1179), Bud32 (COG3642), Pcc1 (COG2892), Trm11 (COG1041), QueC (COG0603), QueFC (COG0780), CCA1 (COG1746), Cgi121 (COG1617), Gcd14 (COG2519), Pus10 (COG1258), SEN2 (COG1676), Tan1 (COG1818), TiaS (COG1571), TmcA (COG1444), TmcAL (COG1323), Trl1 (COG5324), Trm4 (COG0144), Trm5 (COG2520), Trm7 (COG0293), TrmFO (COG1206), TrmJ (COG0565), Dcm (COG0270), CmoB (COG0500), TrmK (COG2384), TrmL (COG0219), TrmO (COG1720), TrmY (COG1901), Trm1 (COG1867), Trm10 (COG2419), TruD (COG0585), Tyw1 (COG0731), Tyw3 (COG1590),  (COG2117)
